MapMan bin: Nucleotide metabolism > purines > ribonucleotide (RN) anabolism > glycinamide RN transformylase
Species: Physcomitrium patens
Database: MapMan bin assignment (PLAZA 5.0)
Identifier: 6.1.1.3
Parent bin: Nucleotide metabolism > purines > ribonucleotide (RN) anabolism

Genes assigned to this bin (2):
- Pp3s32_101
- LOC112290195 (phosphoribosylglycinamide formyltransferase, chloroplastic)
